# Cell wall organisation > pectin > modification and degradation > polygalacturonase activities > regulatory protein of polygalacturonase activity

Organism: Spirodela polyrhiza
Source: MapMan bin assignment (MapMan store resource 545)

Genes assigned to this bin (2):
- spipo11g0022200
- spipo19g0018700

Identifier: 21.3.5.1.4
Parent bin: Cell wall organisation > pectin > modification and degradation > polygalacturonase activities
